PRMT6: predicted functional interactions
Reactome functional interaction network. Organism: Homo sapiens.

- PRMT6 has a predicted functional interaction (classifier score) with CBX7 (0.89), HESX1 (0.91), PRMT5 (0.91), SUV39H1 (0.91).